Organism: Oryza brachyantha
Source: MapMan bin assignment (PLAZA 5.0)

Triacylglycerol lipase activities (19):
- OB08G28180
- LOC102715366 (caffeoylshikimate esterase-like)
- LOC102707972 (triacylglycerol lipase 2-like)
- OB01G36160
- OB10G11250
- OB01G45270
- OB08G28200
- LOC102720626 (triacylglycerol lipase 1)
- LOC102703733 (triacylglycerol lipase SDP1-like)
- LOC102701344 (triacylglycerol lipase SDP1-like)
- OB05G13490
- LOC102706187 (triacylglycerol lipase 2-like)
- OB04G35050
- LOC102714352 (triacylglycerol lipase OBL1)
- OB01G22990
- LOC102715639 (caffeoylshikimate esterase-like)
- LOC102714104 (triacylglycerol lipase OBL1-like)
- LOC102707816 (patatin-like phospholipase domain-containing protein 4)
- OB05G21470

Phospholipase activities (43):
- LOC102719088 (probable phospholipase A2 homolog 2)
- OB01G34020
- OB05G34180
- LOC102716622 (patatin-like protein 2)
- LOC102721885 (non-specific phospholipase C2-like)
- LOC102708364 (phospholipase D delta)
- LOC102705149 (patatin-like protein 1)
- LOC102715257 (phospholipase A1 PLIP3, chloroplastic-like)
- LOC102710339 (phospholipase D alpha 1)
- OB12G12780
- LOC102700380 (patatin-like protein 1)
- LOC102708897 (phospholipase A1-II 6-like)
- OB07G22260
- OB10G23410
- OB11G12290
- OB01G33940
- OB05G21270
- LOC102700487 (patatin-like protein 1)
- LOC102712592 (phospholipase A1 EG1, chloroplastic/mitochondrial-like)
- LOC102717382 (non-specific phospholipase C4-like)
- OB08G10910
- OB01G10150
- OB03G29260
- LOC102707750 (probable phospholipase A2 homolog 1)
- LOC102708104 (phospholipase A1-II 5)
- OB11G22590
- LOC102707309 (phospholipase D alpha 1-like)
- OB03G46570
- LOC102703136 (phospholipase D delta-like)
- LOC102709828 (phospholipase A2 homolog 3-like)
- LOC102711089 (patatin-like protein 2)
- LOC102721888 (phospholipase D zeta 1-like)
- LOC102718912 (non-specific phospholipase C4-like)
- LOC102713915 (phospholipase D alpha 2-like)
- OB08G25180
- LOC102710805 (patatin-like protein 2)
- LOC102712457 (phospholipase D alpha 2-like)
- LOC102709217 (phospholipase A1-II 3)
- OB02G33550
- OB05G23060
- LOC102706828 (phospholipase D delta-like)
- LOC102714193 (phospholipase D alpha 2)
- LOC102710644 (patatin-like protein 2)

Fatty acid (27):
LOC102699828, LOC102701258, LOC102702243, LOC102704190, LOC102707435, LOC102709097, LOC102709857, LOC102713107, LOC102714382, LOC102715892, LOC102717067, LOC102717505, LOC102720408, LOC102720964, LOC102721898, LOC102722216, LOC102722433, LOC102722820, LOC107304030, OB0258G10010, OB02G18700, OB02G33980, OB03G12920, OB04G24050, OB04G28070,
OB05G21410, OB09G24900

Glycerol (6):
- LOC102703324 ((DL)-glycerol-3-phosphatase 2)
- LOC102709270 (glycerol kinase)
- LOC102710128 (probable glycerol-3-phosphate dehydrogenase [NAD(+)] 3, cytosolic)
- LOC102712033 (probable glycerol-3-phosphate dehydrogenase [NAD(+)] 2, cytosolic)
- OB01G52590
- OB04G13620

Sphingolipid (10):
LOC102700932, LOC102702113, LOC102706789, LOC102715249, LOC102719405, LOC102720741, LOC102722197, OB01G17020, OB01G42020, OB08G10930

MapMan bin: Lipid metabolism > lipid degradation
Identifier: 5.7
Parent bin: Lipid metabolism
Child terms with annotated genes: Lipid metabolism > lipid degradation > triacylglycerol lipase activities (19); Lipid metabolism > lipid degradation > phospholipase activities (43); Lipid metabolism > lipid degradation > fatty acid degradation (27); Lipid metabolism > lipid degradation > glycerol metabolism (6); Lipid metabolism > lipid degradation > sphingolipid degradation (10)
